xyloglucan biosynthesis

Organism: Oryza punctata
Source: OpunctataCyc enzyme list, placed on PMN pathways by enzyme name (computationally predicted pathway/genome database)

Identifier: PWY-5936
Pathway class: Polysaccharide Biosynthesis
Evidence in the reference record: experimental
References: PMID 17011813, 12837954, 12032363

Summary (from the reference record of this pathway):
General Background Xyloglucan is the major component of the hemicellulose in cell walls of dicotyledon type I and non-graminaceous monocotyledons plants. It also exists in some seeds of trees growing in the tropical zone. Xyloglucan interacts with cellulose microfibrils via hydrogen bonds to form a structural network that is assumed to play a key role in cell wall integrity. Cross-linking between the xyloglucan chains is a major factor in the stability of the resulting three-dimensional matrix. Xyloglucan has a backbone of β-1,4-linked glucose residues, most of which are substituted in C-6 by α-D-xylosyl residues [PMID 8252539]. Some of the xylosyl residues are further substituted by (1,2)-β-D-galactosyl residues, and some of the galactosyl residues are capped by (1,2)-α-L-fucose [PMID 12837954, 17011813]. A common terminology uses G for basic non-substituted glucosyl units within a xylosylglycan, X for glucose residues substituted by α-D-xylose, L for glucose residues substituted by α-D-xylose and β-D-galactose, and F for glucose residues substituted by α-D-xylose, β-D-galactose and α-L-fucose. Fucosyl residues are typically absent from seed xyloglucans but present on the xyloglucans in the vegatative portions of the same plant. Most xylosylglucans consist of repeating heptasaccharide XXXG units. The average molecular weight of xyloglucan is more than 50 000. About This Pathway The biosynthesis of xyloglucan is still not well understood. It is well established that xyloglucan is assembled within Golgi stacks and transported in Golgi-derived vesicles to the cell wall. The glucan synthase that is involved in xyloglucan synthesis is likely encoded by AT3G28180 gene, characterized from Nasturtium and Arabidopsis [PMID 17488821]. Three xyloglucan 6-xylosyltransferase enzymes that catalyze the transfer of xylose from UDP-α-D-xylose onto β(1,4)-linked glucan chains have been reported from Arabidopsis thaliana [PMID 12032363, 16982611, 18557833]. Two of the enzymes (AT3G62720 and AT4G02500) were shown to preferentially add one xylose to unsubstituted glucans at the second position from the non-reducing end. When using cellohexaose (GGGGGG), the preferred substrate, the enzymes produced mostly GGXGGG, with GGXXGG also formed after long incubations with a high substrate ratio [PMID 16982611]. While the activity of the third enzyme, AT1G74380, has not been well characterized, it has been shown that a mutant lacking it shows a reduced xyloglucan content [PMID 18557833]. A xyloglucan galactosyltransferase (AT2G20370) that attaches an α-L-D-galactose residue specifically to the third xylose residue within the XXXG core structure has been reported from Arabidopsis [PMID 12837954]. Other galactosyltransferases may be necessary for galactosylation of other opsitions [PMID 15020758]. Finally, the Arabidopsis xyloglucan α-1,2-fucosyltransferase (AT2G03220) that attaches an α-L-fucose residue to the third xylose residue within the XXXG core structure has been identified and characterized [PMID 11854459].

Reaction steps:
1. UDP-α-D-glucose + a 1,4-β-D-glucan => a 1,4-β-D-glucan + UDP (EC 2.4.1.168; RXN-12419)
   no enzyme is linked to this step in the database
2. a 1,4-β-D-glucan + UDP-α-D-xylose => a GXGG xylogulcan + UDP (EC 2.4.2.39; RXN-9461)
   enzyme: xyloglucan 6-xylosyltransferase, encoded by OPUNC08G07380, OPUNC01G31230, OPUNC09G09510, OPUNC02G16960, OPUNC02G28320, OPUNC11G11610, OPUNC11G13570, OPUNC12G02790, OPUNC03G13650, OPUNC03G14040, OPUNC03G14060, OPUNC03G32660, OPUNC05G20060, OPUNC07G01750
3. a GXGG xylogulcan + 2 UDP-α-D-xylose => an XXXG xylogulcan + 2 UDP + 2 H+ (EC 2.4.2.39; RXN-12415)
   enzyme: xyloglucan 6-xylosyltransferase, encoded by OPUNC08G07380, OPUNC01G31230, OPUNC09G09510, OPUNC02G16960, OPUNC02G28320, OPUNC11G11610, OPUNC11G13570, OPUNC12G02790, OPUNC03G13650, OPUNC03G14040, OPUNC03G14060, OPUNC03G32660, OPUNC05G20060, OPUNC07G01750
4. UDP-α-D-galactose + an XXXG xylogulcan => an XXLG xylogulcan + UDP (RXN-9462)
   enzyme: xyloglucan galactosyltransferase, encoded by OPUNC10G10590, OPUNC10G10600, OPUNC10G10610, OPUNC10G16390, OPUNC03G03190, OPUNC12G06090, OPUNC12G15010, OPUNC04G20080, OPUNC06G13050
5. UDP-α-D-galactose + an XXLG xylogulcan => an XLLG xylogulcan + UDP (RXN-12418)
   no enzyme is linked to this step in the database
6. GDP-β-L-fucose + an XLLG xylogulcan => an XLFG xylogulcan + GDP + H+ (EC 2.4.1; RXN-9463)
   no enzyme is linked to this step in the database

Genes (23): OPUNC08G07380, OPUNC01G31230, OPUNC09G09510, OPUNC02G16960, OPUNC02G28320, OPUNC11G11610, OPUNC11G13570, OPUNC12G02790, OPUNC03G13650, OPUNC03G14040, OPUNC03G14060, OPUNC03G32660, OPUNC05G20060, OPUNC07G01750, OPUNC10G10590, OPUNC10G10600, OPUNC10G10610, OPUNC10G16390, OPUNC03G03190, OPUNC12G06090, OPUNC12G15010, OPUNC04G20080, OPUNC06G13050
